Pyrimidine degradation in Alloalcanivorax dieselolei B5

Genome GCF_000300005.1 (Gammaproteobacteria); 7 of 7 orthologous groups present.

- SsuD, Pyrimidine monooxygenase RutA (COG2141; EC 1.14.99.46): B5T_RS12900 (WP_014994949.1, 330 aa)
- PncA, Ureidoacrylate amidohydrolase (COG1335; EC 3.5.1.110): B5T_RS03660 (WP_014993113.1, 229 aa), B5T_RS03670 (WP_014993115.1, 225 aa), B5T_RS06195 (WP_014993623.1, 217 aa), B5T_RS06205 (WP_014993625.1, 206 aa), B5T_RS11310 (WP_014994638.1, 215 aa), B5T_RS16450 (WP_202803014.1, 257 aa), B5T_RS19375 (WP_014996216.1, 264 aa), B5T_RS20075 (WP_014996356.1, 208 aa), B5T_RS20455 (WP_014996431.1, 182 aa), B5T_RS21580 (WP_014996654.1, 199 aa), B5T_RS21915 (WP_014996722.1, 158 aa)
- RidA, Enamine deaminase RidA (COG0251; EC 3.5.99.10): B5T_RS00785 (WP_014992527.1, 128 aa), B5T_RS06310 (WP_014993647.1, 131 aa), B5T_RS06645 (WP_014993717.1, 129 aa)
- NfnB, Malonic semialdehyde reductase (COG0778; EC 1.1.1.298): B5T_RS07835 (WP_014993951.1, 187 aa), B5T_RS20990 (WP_014996536.1, 228 aa)
- YdfG, 3-hydroxy acid dehydrogenase (COG4221; 1.1.1.298;EC 1.1.1.381): B5T_RS04490 (WP_014993278.1, 257 aa), B5T_RS13720 (WP_014995114.1, 305 aa), B5T_RS13780 (WP_014995125.1, 285 aa), B5T_RS20655 (WP_014996471.1, 251 aa)
- RutF, NADH-flavin reductase (COG1853; EC 1.5.1.42): B5T_RS03515 (WP_014993083.1, 205 aa), B5T_RS06655 (WP_014993719.1, 209 aa)
- UraA, Xanthine/uracil permease (COG2233): B5T_RS05055 (WP_014993390.1, 433 aa)
